A KEGG organism pathway
Organism: Streptomyces inhibens (Prokaryotes > Bacteria > Actinomycetota > Streptomyces)
Derived from the reference map by orthology, which does not show that the pathway is active here.

## Reaction sequence 1
1) alpha-D-Glucose => alpha-D-Glucose 6-phosphate. ATP + alpha-D-Glucose <=> ADP + alpha-D-Glucose 6-phosphate (R01786, EC 2.7.1.2). Catalysed by glucokinase: KI385_08750, KI385_13265, KI385_26990, KI385_35480. Alternatively: Polyphosphate + alpha-D-Glucose <=> Polyphosphate + alpha-D-Glucose 6-phosphate (R02189, EC 2.7.1.63). Catalysed by polyphosphate glucokinase: KI385_29145.
2) alpha-D-Glucose 6-phosphate <=> D-Fructose 6-phosphate (R13199, EC 5.3.1.9). Catalysed by glucose-6-phosphate isomerase: pgi (KI385_12210); glucose-6-phosphate isomerase, archaeal: KI385_38840.
3) D-Fructose 6-phosphate => D-Fructose 1,6-bisphosphate. ATP + D-Fructose 6-phosphate <=> ADP + D-Fructose 1,6-bisphosphate (R00756, EC 2.7.1.11). Catalysed by ATP-dependent phosphofructokinase / diphosphate-dependent phosphofructokinase: KI385_13230, KI385_30760, KI385_39970.
4) D-Fructose 1,6-bisphosphate <=> Glycerone phosphate + D-Glyceraldehyde 3-phosphate (R01068, EC 4.1.2.13). Catalysed by fructose-bisphosphate aldolase, class II: fbaA (KI385_21890), KI385_36475.
5) Glycerone phosphate <=> D-Glyceraldehyde 3-phosphate. D-Glyceraldehyde 3-phosphate <=> Glycerone phosphate (R01015, EC 5.3.1.1). Catalysed by triosephosphate isomerase (TIM): tpiA (KI385_12225).
6) D-Glyceraldehyde 3-phosphate <=> 3-Phospho-D-glyceroyl phosphate. D-Glyceraldehyde 3-phosphate + Orthophosphate + NAD+ <=> 3-Phospho-D-glyceroyl phosphate + NADH + H+ (R01061, EC 1.2.1.12). Catalysed by glyceraldehyde 3-phosphate dehydrogenase (phosphorylating): gap (KI385_12235), KI385_33225.
7) 3-Phospho-D-glyceroyl phosphate <=> 3-Phospho-D-glycerate. ATP + 3-Phospho-D-glycerate <=> ADP + 3-Phospho-D-glyceroyl phosphate (R01512, EC 2.7.2.3). Catalysed by phosphoglycerate kinase: KI385_12230.
8) 3-Phospho-D-glycerate <=> 2-Phospho-D-glycerate. 2-Phospho-D-glycerate <=> 3-Phospho-D-glycerate (R01518, EC 5.4.2.11). Catalysed by 2,3-bisphosphoglycerate-dependent phosphoglycerate mutase: KI385_26775.
9) 2-Phospho-D-glycerate <=> Phosphoenolpyruvate. 2-Phospho-D-glycerate <=> Phosphoenolpyruvate + H2O (R00658, EC 4.2.1.11). Catalysed by enolase 1/2/3: eno (KI385_18840).
10) Phosphoenolpyruvate => Pyruvate. ATP + Pyruvate <=> ADP + Phosphoenolpyruvate (R00200, EC 2.7.1.40). Catalysed by pyruvate kinase: pyk (KI385_12590), pyk (KI385_30745).

## Reaction sequence 2
1) Oxaloacetate => Phosphoenolpyruvate. GTP + Oxaloacetate <=> GDP + Phosphoenolpyruvate + CO2 (R00431, EC 4.1.1.32). Catalysed by phosphoenolpyruvate carboxykinase (GTP): KI385_28760. Alternatively: ITP + Oxaloacetate <=> IDP + Phosphoenolpyruvate + CO2 (R00726, EC 4.1.1.32). Catalysed by phosphoenolpyruvate carboxykinase (GTP): KI385_28760.
2) Phosphoenolpyruvate <=> 2-Phospho-D-glycerate. Reaction R00658 (eno), as in step 9 of reaction sequence 1.
3) 2-Phospho-D-glycerate <=> 3-Phospho-D-glycerate. Reaction R01518 (KI385_26775), as in step 8 of reaction sequence 1.
4) 3-Phospho-D-glycerate <=> 3-Phospho-D-glyceroyl phosphate. Reaction R01512 (KI385_12230), as in step 7 of reaction sequence 1.
5) 3-Phospho-D-glyceroyl phosphate <=> D-Glyceraldehyde 3-phosphate. Reaction R01061 (gap, KI385_33225), as in step 6 of reaction sequence 1.
6) D-Glyceraldehyde 3-phosphate <=> Glycerone phosphate. Reaction R01015 (tpiA), as in step 5 of reaction sequence 1.
7) Glycerone phosphate + D-Glyceraldehyde 3-phosphate <=> D-Fructose 1,6-bisphosphate. Reaction R01068 (fbaA, KI385_36475), as in step 4 of reaction sequence 1.
8) D-Fructose 1,6-bisphosphate => D-Fructose 6-phosphate. D-Fructose 1,6-bisphosphate + H2O <=> D-Fructose 6-phosphate + Orthophosphate (R00762, EC 3.1.3.11). Catalysed by fructose-1,6-bisphosphatase II: glpX (KI385_29110).

## Reaction sequence 3
1) Pyruvate + Thiamin diphosphate => 2-(alpha-Hydroxyethyl)thiamine diphosphate. Pyruvate + Thiamin diphosphate <=> 2-(alpha-Hydroxyethyl)thiamine diphosphate + CO2 (R00014, EC 1.2.4.1). Catalysed by pyruvate dehydrogenase E1 component: aceE (KI385_13520), aceE (KI385_15075).
2) 2-(alpha-Hydroxyethyl)thiamine diphosphate + Enzyme N6-(lipoyl)lysine <=> [Dihydrolipoyllysine-residue acetyltransferase] S-acetyldihydrolipoyllysine + Thiamin diphosphate (R03270, EC 1.2.4.1). Catalysed by pyruvate dehydrogenase E1 component: aceE.
3) [Dihydrolipoyllysine-residue acetyltransferase] S-acetyldihydrolipoyllysine <=> Acetyl-CoA + Enzyme N6-(dihydrolipoyl)lysine. Acetyl-CoA + Enzyme N6-(dihydrolipoyl)lysine <=> CoA + [Dihydrolipoyllysine-residue acetyltransferase] S-acetyldihydrolipoyllysine (R02569, EC 2.3.1.12). Catalysed by pyruvate dehydrogenase E2 component (dihydrolipoyllysine-residue acetyltransferase): sucB (KI385_13510).
  Alternative to steps 1-3: Pyruvate => Acetyl-CoA. Pyruvate + CoA + NAD+ <=> Acetyl-CoA + CO2 + NADH + H+ (R00209, EC 1.2.1.104). Catalysed by pyruvate dehydrogenase E1 component: aceE; dihydrolipoyl dehydrogenase: lpdA (KI385_13505), lpdA (KI385_34295); pyruvate dehydrogenase E2 component (dihydrolipoyllysine-residue acetyltransferase): sucB. Alternatively: 2 Reduced ferredoxin + Acetyl-CoA + CO2 + 2 H+ <=> 2 Oxidized ferredoxin + Pyruvate + CoA (R01196, EC 1.2.7.11). Catalysed by 2-oxoglutarate/2-oxoacid ferredoxin oxidoreductase subunit alpha: KI385_20775; 2-oxoglutarate/2-oxoacid ferredoxin oxidoreductase subunit beta: KI385_20780.
4) Enzyme N6-(dihydrolipoyl)lysine <=> Enzyme N6-(lipoyl)lysine. Enzyme N6-(dihydrolipoyl)lysine + NAD+ <=> Enzyme N6-(lipoyl)lysine + NADH + H+ (R07618, EC 1.8.1.4). Catalysed by dihydrolipoyl dehydrogenase: lpdA.

## Further reactions
  alpha-D-Glucose <=> beta-D-Glucose (R01602, EC 5.1.3.3). Catalysed by aldose 1-epimerase: KI385_15185, KI385_21900.
  beta-D-Glucose => beta-D-Glucose 6-phosphate. ATP + beta-D-Glucose <=> ADP + beta-D-Glucose 6-phosphate (R01600, EC 2.7.1.2). Catalysed by glucokinase: KI385_08750, KI385_13265, KI385_26990, KI385_35480.
  beta-D-Glucose => beta-D-Glucose 6-phosphate. Polyphosphate + beta-D-Glucose <=> Polyphosphate + beta-D-Glucose 6-phosphate (R02187, EC 2.7.1.63). Catalysed by polyphosphate glucokinase: KI385_29145.
  alpha-D-Glucose 6-phosphate <=> beta-D-Glucose 6-phosphate (R02739, EC 5.3.1.9). Catalysed by glucose-6-phosphate isomerase: pgi; glucose-6-phosphate isomerase, archaeal: KI385_38840.
  alpha-D-Glucose 6-phosphate <=> beta-D-Fructose 6-phosphate (R02740, EC 5.3.1.9). Catalysed by glucose-6-phosphate isomerase: pgi; glucose-6-phosphate isomerase, archaeal: KI385_38840.
  D-Fructose 6-phosphate <=> D-Fructose 1,6-bisphosphate. Diphosphate + D-Fructose 6-phosphate <=> Orthophosphate + D-Fructose 1,6-bisphosphate (R00764, EC 2.7.1.90). Catalysed by ATP-dependent phosphofructokinase / diphosphate-dependent phosphofructokinase: KI385_13230, KI385_30760, KI385_39970.
  Pyruvate <=> Phosphoenolpyruvate. ATP + Pyruvate + Orthophosphate <=> AMP + Phosphoenolpyruvate + Diphosphate (R00206, EC 2.7.9.1). Catalysed by pyruvate, orthophosphate dikinase: ppdK (KI385_15790).
  Acetyl-CoA => Acetate. ATP + Acetate + CoA <=> ADP + Acetyl-CoA + Orthophosphate (R00229, EC 6.2.1.13). Catalysed by acetate---CoA ligase (ADP-forming): KI385_20020.
  Acetate => Acetyl-CoA. ATP + Acetate + CoA <=> AMP + Diphosphate + Acetyl-CoA (R00235, EC 6.2.1.1). Catalysed by acetyl-CoA synthetase: acs (KI385_24940).
  Acetaldehyde <=> Acetate. Acetaldehyde + NAD+ + H2O <=> Acetate + NADH + H+ (R00710, EC 1.2.1.3). Catalysed by aldehyde dehydrogenase (NAD+): KI385_10860, KI385_14685, KI385_25615, KI385_28440, KI385_35985.
  Acetaldehyde <=> Acetate. Acetaldehyde + NADP+ + H2O <=> Acetate + NADPH + H+ (R00711, EC 1.2.1.-). Catalysed by aldehyde dehydrogenase: KI385_38870.
  Ethanol <=> Acetaldehyde. Ethanol + NAD+ <=> Acetaldehyde + NADH + H+ (R00754, EC 1.1.1.1). Catalysed by S-(hydroxymethyl)glutathione dehydrogenase / alcohol dehydrogenase: KI385_10855, KI385_14585; alcohol dehydrogenase, propanol-preferring: KI385_02810, KI385_05520.
  D-Glucose => alpha-D-Glucose 6-phosphate. Protein N(pi)-phospho-L-histidine + D-Glucose <=> Protein histidine + alpha-D-Glucose 6-phosphate (R02738, EC 2.7.1.199). Catalysed by sugar PTS system EIIA component: KI385_07350.
  Salicin => Salicin 6-phosphate. Protein N(pi)-phospho-L-histidine + Salicin <=> Protein histidine + Salicin 6-phosphate (R04394, EC 2.7.1.-). Catalysed by sugar PTS system EIIA component: KI385_07350.
  Salicin 6-phosphate => beta-D-Glucose 6-phosphate. Salicin 6-phosphate + H2O <=> Salicyl alcohol + beta-D-Glucose 6-phosphate (R05134, EC 3.2.1.86). Catalysed by 6-phospho-beta-glucosidase: KI385_16050, KI385_16635.
  Arbutin => Arbutin 6-phosphate. Protein N(pi)-phospho-L-histidine + Arbutin <=> Protein histidine + Arbutin 6-phosphate (R05132, EC 2.7.1.-). Catalysed by sugar PTS system EIIA component: KI385_07350.
  Arbutin 6-phosphate => beta-D-Glucose 6-phosphate. Arbutin 6-phosphate + H2O <=> Hydroquinone + beta-D-Glucose 6-phosphate (R05133, EC 3.2.1.86). Catalysed by 6-phospho-beta-glucosidase: KI385_16050, KI385_16635.

The pathway described above: Glycolysis / Gluconeogenesis - Streptomyces inhibens
KEGG pathway sine00010
Class: Metabolism > Carbohydrate metabolism

Glycolysis is the process of converting glucose into pyruvate and generating small amounts of ATP (energy) and NADH (reducing power). It is a central pathway that produces important precursor metabolites: six-carbon compounds of glucose-6P and fructose-6P and three-carbon compounds of glycerone-P, glyceraldehyde-3P, glycerate-3P, phosphoenolpyruvate, and pyruvate. Acetyl-CoA, another important precursor metabolite, is produced by oxidative decarboxylation of pyruvate. When the enzyme genes of this pathway are examined in completely sequenced genomes, the reaction steps of three-carbon compounds from glycerone-P to pyruvate form a conserved core module, which is found in almost all organisms and which sometimes contains operon structures in bacterial genomes. Gluconeogenesis is a synthesis pathway of glucose from noncarbohydrate precursors. It is essentially a reversal of glycolysis with minor variations of alternative paths.

## Modules complete in this genome
  Glycolysis, core module involving three-carbon compounds (M00002)
  Gluconeogenesis, oxaloacetate => fructose-6P (M00003)
  Glycolysis (Embden-Meyerhof pathway), glucose => pyruvate (M00001)
  Pyruvate oxidation, pyruvate => acetyl-CoA (M00307)
